TCA cycle II (plants and fungi) in Fistulifera solaris
Subsystem of 16bestgem Fistulifera solaris, a genome-scale metabolic model of Fistulifera solaris. It holds 7 reactions and 46 genes.

- (S)-malate <=> fumarate + H2O in the cytosol. fumarate hydratase, class I, encoded by (FisN_UnNu106 and FisN_9Hh362 and FisN_9Hu360 and FisN_9Lh362 and FisN_5Hu270) or (FisN_4Lh585 and FisN_4Hh585) or (FisN_14Hh278 and FisN_14Lh278) or (FisN_9Hu360 and FisN_9Lh362 and FisN_9Hh362).
- an electron-transfer quinone + succinate <=> an electron-transfer quinol + fumarate in the cytosol. succinate dehydrogenase (ubiquinone) cytochrome b560 subunit, encoded by (FisN_10Lh148 and FisN_10Hh148) or (FisN_11Hh010 and FisN_11Lh010) or (FisN_15Lh182 and FisN_15Hh182) or (FisN_18Hh084 and FisN_18Lh084) or (FisN_24Hh229 and FisN_24Lh229).
- D-threo-isocitrate + NAD+ => 2-oxoglutarate + CO2 + NADH in the cytosol. Beta-ketoglutaric-isocitric carboxylase, encoded by (FisN_15Lh291 and FisN_15Hh291) or (FisN_5Hu016).
- 2-oxoglutarate + CoA + NAD+ => succinyl-CoA + CO2 + NADH in the cytosol. 2-oxoglutarate dehydrogenase complex, encoded by (FisN_4Hh100 and FisN_4Lh100) or (FisN_3Lh095 and FisN_3Hh095) or (FisN_8Hh113 and FisN_8Lh113) or (FisN_21Lh175) or (FisN_21Hh175).
- succinate + CoA + ATP <=> succinyl-CoA + ADP + phosphate in the cytosol. succinyl-CoA synthetase beta subunit, encoded by (FisN_9Lh080 and FisN_9Hh080) or (FisN_14Lh206 and FisN_14Hh206).
- (S)-malate + NAD+ <=> oxaloacetate + NADH + H+ in the cytosol. malate dehydrogenase, encoded by (FisN_17Hh116 and FisN_17Lh116) or (FisN_17Lh106 and FisN_17Hh106) or (FisN_8Lh396 and FisN_8Hh396) or (FisN_8Lh356 and FisN_8Hh356).
- acetyl-CoA + H2O + oxaloacetate => citrate + CoA + H+ in the cytosol. citrate synthase, encoded by (FisN_16Hh174 and FisN_16Lh174) or (FisN_20Lh154 and FisN_20Hh154).

Genes: FisN_4Hh100, FisN_4Lh100, FisN_3Lh095, FisN_3Hh095, FisN_8Hh113, FisN_8Lh113, FisN_21Lh175, FisN_21Hh175, FisN_16Hh174, FisN_16Lh174, FisN_20Lh154, FisN_20Hh154, FisN_UnNu106, FisN_9Hh362, FisN_9Hu360, FisN_9Lh362, FisN_5Hu270, FisN_4Lh585, FisN_4Hh585, FisN_14Hh278, FisN_14Lh278, FisN_15Lh291, FisN_15Hh291, FisN_5Hu016, FisN_17Hh116, FisN_17Lh116, FisN_17Lh106, FisN_17Hh106, FisN_8Lh396, FisN_8Hh396, FisN_8Lh356, FisN_8Hh356, FisN_10Lh148, FisN_10Hh148, FisN_11Hh010, FisN_11Lh010, FisN_15Lh182, FisN_15Hh182, FisN_18Hh084, FisN_18Lh084, FisN_24Hh229, FisN_24Lh229, FisN_9Lh080, FisN_9Hh080, FisN_14Lh206, FisN_14Hh206